Pathway: Taurine and hypotaurine metabolism - Gordonia bronchialis
KEGG pathway gbr00430
Organism: Gordonia bronchialis (Prokaryotes > Bacteria > Actinomycetota > Gordonia)
Genes are placed on KEGG's reference pathway by orthology. The organism may not use every step.
Class: Metabolism > Metabolism of other amino acids

Phosphate acetyltransferase-acetate kinase pathway, acetyl-CoA => acetate (module M00579, complete in this genome):
Step 1: Acetyl-CoA <=> Acetyl phosphate. Acetyl-CoA + Orthophosphate <=> CoA + Acetyl phosphate (R00230, EC 2.3.1.8). Catalysed by phosphate acetyltransferase: Gbro_4398.
Step 2: Acetyl phosphate <=> Acetate. ATP + Acetate <=> ADP + Acetyl phosphate (R00315, EC 2.7.2.1). Catalysed by acetate kinase: Gbro_4397.

Further reactions:
  L-Glutamate => 2-Oxoglutarate. L-Glutamate + NAD+ + H2O <=> 2-Oxoglutarate + Ammonia + NADH + H+ (R00243, EC 1.4.1.2). Catalysed by glutamate dehydrogenase: Gbro_2027.
  Taurine => 5-L-Glutamyl-taurine. (5-L-Glutamyl)-peptide + Taurine <=> Peptide + 5-L-Glutamyl-taurine (R01687, EC 2.3.2.2). Catalysed by gamma-glutamyltranspeptidase / glutathione hydrolase: Gbro_1314.
  Taurine => Aminoacetaldehyde + Sulfite. Taurine + 2-Oxoglutarate + Oxygen <=> Sulfite + Aminoacetaldehyde + Succinate + CO2 (R05320, EC 1.14.11.17). Catalysed by taurine dioxygenase: Gbro_1374.
  L-Alanine <=> Pyruvate. L-Alanine + NAD+ + H2O <=> Pyruvate + Ammonia + NADH + H+ (R00396, EC 1.4.1.1). Catalysed by alanine dehydrogenase: Gbro_2170.

Modules complete in this genome:
  Phosphate acetyltransferase-acetate kinase pathway, acetyl-CoA => acetate (M00579)
